Transport, Inner Membrane in Lactobacillus nasuensis JCM 17158
Subsystem of EMBL GEMs Lactobacillus nasuensis JCM 17158, a genome-scale metabolic model of Lactobacillus nasuensis JCM 17158. It holds 58 reactions and 27 genes.
The model file names no subsystems; reactions are grouped by the subsystem or pathway that their identifiers have in BiGG, VMH, KEGG or MetaCyc, so a group may be only a fragment of its pathway.

- 2-dodecanoyl-sn-glycerol 3-phosphate [periplasm] -> 2-dodecanoyl-sn-glycerol 3-phosphate [cytosol]. 2-Acyl-sn-glycero-3-phosphatidate (n-C12:0) transporter via facilitated diffusion (periplasm), no gene assigned.
- 2-tetradecanoyl-sn-glycerol 3-phosphate [periplasm] -> 2-tetradecanoyl-sn-glycerol 3-phosphate [cytosol]. 2-Acyl-sn-glycero-3-phosphatidate (n-C14:0) transporter via facilitated diffusion (periplasm), no gene assigned.
- 2-hexadecanoyl-sn-glycerol 3-phosphate [periplasm] -> 2-hexadecanoyl-sn-glycerol 3-phosphate [cytosol]. 2-Acyl-sn-glycero-3-phosphatidate (n-C16:0) transporter via facilitated diffusion (periplasm), no gene assigned.
- 2-octadecanoyl-sn-glycerol 3-phosphate [periplasm] -> 2-octadecanoyl-sn-glycerol 3-phosphate [cytosol]. 2-Acyl-sn-glycero-3-phosphatidate (n-C18:0) transporter via facilitated diffusion (periplasm), no gene assigned.
- 2-octadec-11-enoyl-sn-glycerol 3-phosphate [periplasm] -> 2-octadec-11-enoyl-sn-glycerol 3-phosphate [cytosol]. 2-Acyl-sn-glycero-3-phosphatidate (n-C18:1) transporter via facilitated diffusion (periplasm), no gene assigned.
- 2-Acyl-sn-glycero-3-phosphoethanolamine (n-C12:0) [periplasm] -> 2-Acyl-sn-glycero-3-phosphoethanolamine (n-C12:0) [cytosol]. 2-Acyl-sn-glycero-3-phosphoethanolamine (n-C12:0) transporter via facilitated diffusion (periplasm), no gene assigned.
- 2-Acyl-sn-glycero-3-phosphoethanolamine (n-C14:0) [periplasm] -> 2-Acyl-sn-glycero-3-phosphoethanolamine (n-C14:0) [cytosol]. 2-Acyl-sn-glycero-3-phosphoethanolamine (n-C14:0) transporter via facilitated diffusion (periplasm), no gene assigned.
- 2-Acyl-sn-glycero-3-phosphoethanolamine (n-C14:1) [periplasm] -> 2-Acyl-sn-glycero-3-phosphoethanolamine (n-C14:1) [cytosol]. 2-Acyl-sn-glycero-3-phosphoethanolamine (n-C14:1) transporter via facilitated diffusion (periplasm), no gene assigned.
- 2-Acyl-sn-glycero-3-phosphoethanolamine (n-C16:0) [periplasm] -> 2-Acyl-sn-glycero-3-phosphoethanolamine (n-C16:0) [cytosol]. 2-Acyl-sn-glycero-3-phosphoethanolamine (n-C16:0) transporter via facilitated diffusion (periplasm), no gene assigned.
- 2-Acyl-sn-glycero-3-phosphoethanolamine (n-C16:1) [periplasm] -> 2-Acyl-sn-glycero-3-phosphoethanolamine (n-C16:1) [cytosol]. 2-Acyl-sn-glycero-3-phosphoethanolamine (n-C16:1) transporter via facilitated diffusion (periplasm), no gene assigned.
- 2-Acyl-sn-glycero-3-phosphoethanolamine (n-C18:0) [periplasm] -> 2-Acyl-sn-glycero-3-phosphoethanolamine (n-C18:0) [cytosol]. 2-Acyl-sn-glycero-3-phosphoethanolamine (n-C18:0) transporter via facilitated diffusion (periplasm), no gene assigned.
- 2-Acyl-sn-glycero-3-phosphoethanolamine (n-C18:1) [periplasm] -> 2-Acyl-sn-glycero-3-phosphoethanolamine (n-C18:1) [cytosol]. 2-Acyl-sn-glycero-3-phosphoethanolamine (n-C18:1) transporter via facilitated diffusion (periplasm), no gene assigned.
- 2-Acyl-sn-glycero-3-phosphoglycerol (n-C12:0) [periplasm] -> 2-Acyl-sn-glycero-3-phosphoglycerol (n-C12:0) [cytosol]. 2-Acyl-sn-glycero-3-phosphoglycerol (n-C12:0) transporter via facilitated diffusion (periplasm), no gene assigned.
- 2-Acyl-sn-glycero-3-phosphoglycerol (n-C16:1) [periplasm] -> 2-Acyl-sn-glycero-3-phosphoglycerol (n-C16:1) [cytosol]. 2-Acyl-sn-glycero-3-phosphoglycerol (n-C16:1) transporter via facilitated diffusion (periplasm), no gene assigned.
- 2-Acyl-sn-glycero-3-phosphoglycerol (n-C18:0) [periplasm] -> 2-Acyl-sn-glycero-3-phosphoglycerol (n-C18:0) [cytosol]. 2-Acyl-sn-glycero-3-phosphoglycerol (n-C18:0) transporter via facilitated diffusion (periplasm), no gene assigned.
- H+ [periplasm] + 2-Dehydro-D-gluconate [periplasm] -> H+ [cytosol] + 2-Dehydro-D-gluconate [cytosol]. 2DHGLCNkt tpp, no gene assigned.
- H+ [periplasm] + 3-Oxoadipate [periplasm] <-> H+ [cytosol] + 3-Oxoadipate [cytosol]. 3OXOADPt LPAREN pp RPAREN, no gene assigned.
- H+ [periplasm] + 4-Hydroxyphenylacetate [periplasm] -> H+ [cytosol] + 4-Hydroxyphenylacetate [cytosol]. 4 hydroxyphenylacetate transport in via proton symport periplasm, encoded by WP_056951445.1.
- Adenine [periplasm] + H+ [periplasm] <-> Adenine [cytosol] + H+ [cytosol]. Adenine transport via proton symport (reversible) (periplasm), encoded by WP_056949996.1.
- ATP [cytosol] + H2O [cytosol] + Calcium [periplasm] -> ADP [cytosol] + Calcium [cytosol] + H+ [cytosol] + Phosphate [cytosol]. Calcium transport via ABC system (periplasm) (EC 3.6.3.8), encoded by WP_054722834.1 or WP_056952167.1.
- Phosphoenolpyruvate [cytosol] + Cellobiose [extracellular space] -> Pyruvate [cytosol] + 6pgg c [cytosol]. Cellobiose transport via PEPPyr PTS, encoded by (WP_054722637.1 and WP_054723064.1 and WP_056951356.1) or (WP_054722285.1 and WP_054722637.1 and WP_054723064.1 and WP_056950042.1 and WP_056951356.1).
- L-Carnitine [periplasm] + H+ [periplasm] <-> L-Carnitine [cytosol] + H+ [cytosol]. L-carnitine outward transport (H+ antiport), no gene assigned.
- Cytidine [periplasm] + H+ [periplasm] <-> Cytidine [cytosol] + H+ [cytosol]. Cytidine transport in via proton symport (periplasm), no gene assigned.
- H+ [periplasm] + D Arabinose [cytosol] -> H+ [cytosol] + D Arabinose [periplasm]. D-arabinose transport via proton antiport (periplasm), encoded by WP_054722455.1.
- Fumarate [periplasm] + 3 H+ [periplasm] -> Fumarate [cytosol] + 3 H+ [cytosol]. Fumarate transport via proton symport (3 H) (periplasm), encoded by WP_056952181.1.
- Succinate [cytosol] + Fumarate [periplasm] <-> Fumarate [cytosol] + Succinate [periplasm]. Succinate:fumarate antiporter (periplasm), encoded by WP_056952181.1.
- D-Glucuronate [periplasm] + H+ [periplasm] <-> D-Glucuronate [cytosol] + H+ [cytosol]. D-glucuronate transport via proton symport, reversible (periplasm), encoded by WP_082603336.1.
- H2O [periplasm] <-> H2O [cytosol]. H2O transport via diffusion (periplasm), spontaneous (no gene).
- 3-hydroxycinnamic acid [periplasm] + H+ [periplasm] <-> 3-hydroxycinnamic acid [cytosol] + H+ [cytosol]. 3-hydroxycinnamic acid transport via proton symport, reversible (periplasm), encoded by WP_056951842.1.
- ATP [cytosol] + H2O [cytosol] + L-Histidine [periplasm] -> ADP [cytosol] + H+ [cytosol] + L-Histidine [cytosol] + Phosphate [cytosol]. L-histidine transport via ABC system (periplasm) (EC 3.6.3.21), no gene assigned.
- 3-(3-hydroxy-phenyl)propionate [periplasm] + H+ [periplasm] <-> 3-(3-hydroxy-phenyl)propionate [cytosol] + H+ [cytosol]. 3-(3-hydroxyphenyl)propionate transport via proton symport, reversible (periplasm), encoded by WP_056951842.1.
- L-Lysine [cytosol] + H+ [periplasm] -> H+ [cytosol] + L-Lysine [periplasm]. L-lysine transport out via proton antiport (cytoplasm to periplasm), encoded by WP_054721334.1.
- ATP [cytosol] + H2O [cytosol] + L-Methionine [periplasm] -> ADP [cytosol] + H+ [cytosol] + L-Methionine [cytosol] + Phosphate [cytosol]. L-methionine transport via ABC system (periplasm), encoded by (WP_054723047.1 and WP_056949791.1) or (WP_054723045.1 and WP_054723047.1 and WP_056949791.1).
- ATP [cytosol] + H2O [cytosol] + Methanesulfonate [periplasm] -> ADP [cytosol] + H+ [cytosol] + Methanesulfonate [cytosol] + Phosphate [cytosol]. Methanesulfonate transport via ABC system (periplasm), encoded by WP_054721925.1 and WP_054721931.1 and WP_056950976.1.
- ATP [cytosol] + H2O [cytosol] + 1,2-didodecanoyl-sn-glycerol 3-phosphate [cytosol] -> ADP [cytosol] + H+ [cytosol] + Phosphate [cytosol] + 1,2-didodecanoyl-sn-glycerol 3-phosphate [periplasm]. Phosphatidate transport via ABC system (n-C12:0, periplasm), encoded by WP_056949844.1 or WP_056950190.1.
- ATP [cytosol] + H2O [cytosol] + 1,2-ditetradecanoyl-sn-glycerol 3-phosphate [cytosol] -> ADP [cytosol] + H+ [cytosol] + Phosphate [cytosol] + 1,2-ditetradecanoyl-sn-glycerol 3-phosphate [periplasm]. Phosphatidate transport via ABC system (n-C14:0, periplasm), encoded by WP_056949844.1 or WP_056950190.1.
- ATP [cytosol] + H2O [cytosol] + 1,2-dihexadecanoyl-sn-glycerol 3-phosphate [cytosol] -> ADP [cytosol] + H+ [cytosol] + Phosphate [cytosol] + 1,2-dihexadecanoyl-sn-glycerol 3-phosphate [periplasm]. Phosphatidate transport via ABC system (n-C16:0, periplasm), encoded by WP_056949844.1 or WP_056950190.1.
- ATP [cytosol] + H2O [cytosol] + 1,2-dioctadecanoyl-sn-glycerol 3-phosphate [cytosol] -> ADP [cytosol] + H+ [cytosol] + Phosphate [cytosol] + 1,2-dioctadecanoyl-sn-glycerol 3-phosphate [periplasm]. Phosphatidate transport via ABC system (n-C18:0, periplasm), encoded by WP_056949844.1 or WP_056950190.1.
- ATP [cytosol] + H2O [cytosol] + 1,2-dioctadec-11-enoyl-sn-glycerol 3-phosphate [cytosol] -> ADP [cytosol] + H+ [cytosol] + Phosphate [cytosol] + 1,2-dioctadec-11-enoyl-sn-glycerol 3-phosphate [periplasm]. Phosphatidate transport via ABC system (n-C18:1, periplasm), encoded by WP_056949844.1 or WP_056950190.1.
- ATP [cytosol] + H2O [cytosol] + Phosphatidylethanolamine (didodecanoyl, n-C12:0) [cytosol] -> ADP [cytosol] + H+ [cytosol] + Phosphate [cytosol] + Phosphatidylethanolamine (didodecanoyl, n-C12:0) [periplasm]. Phosphatidylethanolamine transport via ABC system (n-C12:0, periplasm), encoded by WP_056949844.1 or WP_056950190.1.
- ATP [cytosol] + H2O [cytosol] + Phosphatidylethanolamine (ditetradecanoyl, n-C14:0) [cytosol] -> ADP [cytosol] + H+ [cytosol] + Phosphate [cytosol] + Phosphatidylethanolamine (ditetradecanoyl, n-C14:0) [periplasm]. Phosphatidylethanolamine transport via ABC system (n-C14:0, periplasm), encoded by WP_056949844.1 or WP_056950190.1.
- ATP [cytosol] + H2O [cytosol] + Phosphatidylethanolamine (ditetradec-7-enoyl, n-C14:1) [cytosol] -> ADP [cytosol] + H+ [cytosol] + Phosphate [cytosol] + Phosphatidylethanolamine (ditetradec-7-enoyl, n-C14:1) [periplasm]. Phosphatidylethanolamine transport via ABC system (n-C14:1, periplasm), encoded by WP_056949844.1 or WP_056950190.1.
- ATP [cytosol] + H2O [cytosol] + Phosphatidylethanolamine (dihexadecanoyl, n-C16:0) [cytosol] -> ADP [cytosol] + H+ [cytosol] + Phosphate [cytosol] + Phosphatidylethanolamine (dihexadecanoyl, n-C16:0) [periplasm]. Phosphatidylethanolamine transport via ABC system (n-C16:0, periplasm), encoded by WP_056949844.1 or WP_056950190.1.
- ATP [cytosol] + H2O [cytosol] + Phosphatidylethanolamine (dihexadec-9enoyl, n-C16:1) [cytosol] -> ADP [cytosol] + H+ [cytosol] + Phosphate [cytosol] + Phosphatidylethanolamine (dihexadec-9enoyl, n-C16:1) [periplasm]. Phosphatidylethanolamine transport via ABC system (n-C16:1, periplasm), encoded by WP_056949844.1 or WP_056950190.1.
- ATP [cytosol] + H2O [cytosol] + Phosphatidylethanolamine (dioctadecanoyl, n-C18:0) [cytosol] -> ADP [cytosol] + H+ [cytosol] + Phosphate [cytosol] + Phosphatidylethanolamine (dioctadecanoyl, n-C18:0) [periplasm]. Phosphatidylethanolamine transport via ABC system (n-C18:0, periplasm), encoded by WP_056949844.1 or WP_056950190.1.
- ATP [cytosol] + H2O [cytosol] + Phosphatidylethanolamine (dioctadec-11-enoyl, n-C18:1) [cytosol] -> ADP [cytosol] + H+ [cytosol] + Phosphate [cytosol] + Phosphatidylethanolamine (dioctadec-11-enoyl, n-C18:1) [periplasm]. Phosphatidylethanolamine transport via ABC system (n-C18:1, periplasm), encoded by WP_056949844.1 or WP_056950190.1.
- ATP [cytosol] + H2O [cytosol] + Phosphatidylglycerophosphate (didodecanoyl, n-C12:0) [cytosol] -> ADP [cytosol] + H+ [cytosol] + Phosphate [cytosol] + Phosphatidylglycerophosphate (didodecanoyl, n-C12:0) [periplasm]. Phosphatidylglycerophosphate transport via ABC system (n-C12:0, periplasm), encoded by WP_056949844.1 or WP_056950190.1.
- ATP [cytosol] + H2O [cytosol] + Phosphatidylglycerophosphate (dihexadec-9-enoyl, n-C16:1) [cytosol] -> ADP [cytosol] + H+ [cytosol] + Phosphate [cytosol] + Phosphatidylglycerophosphate (dihexadec-9-enoyl, n-C16:1) [periplasm]. Phosphatidylglycerophosphate transport via ABC system (n-C16:1, periplasm), encoded by WP_056949844.1 or WP_056950190.1.
- ATP [cytosol] + H2O [cytosol] + Phosphatidylglycerophosphate (dioctadecanoyl, n-C18:0) [cytosol] -> ADP [cytosol] + H+ [cytosol] + Phosphate [cytosol] + Phosphatidylglycerophosphate (dioctadecanoyl, n-C18:0) [periplasm]. Phosphatidylglycerophosphate transport via ABC system (n-C18:0, periplasm), encoded by WP_056949844.1 or WP_056950190.1.
- ATP [cytosol] + H2O [cytosol] + Salmochelin-S4 [cytosol] -> ADP [cytosol] + H+ [cytosol] + Phosphate [cytosol] + Salmochelin-S4 [periplasm]. Salmochelin S4 transport via ABC system periplasm, encoded by WP_056952051.1.
- Sodium [periplasm] + L-Serine [periplasm] -> Sodium [cytosol] + L-Serine [cytosol]. L-serine via sodium symport (periplasm), encoded by WP_056951742.1.
- Sodium [periplasm] + L-Threonine [periplasm] -> Sodium [cytosol] + L-Threonine [cytosol]. L-threonine  via sodium symport (periplasm), encoded by WP_056951742.1.
- ATP [cytosol] + H2O [cytosol] + L-Arginine [periplasm] -> ADP [cytosol] + L-Arginine [cytosol] + H+ [cytosol] + Phosphate [cytosol]. L-arginine transport via ABC system (periplasm) (EC 3.6.3.21), no gene assigned.
- L-Arginine [cytosol] + H+ [periplasm] -> H+ [cytosol] + L-Arginine [periplasm]. L-arginine transport out via proton antiport (cytoplasm to periplasm), encoded by WP_054721334.1.
- ATP [cytosol] + L-Cysteine [cytosol] + H2O [cytosol] -> ADP [cytosol] + H+ [cytosol] + Phosphate [cytosol] + L-Cysteine [periplasm]. L-cysteine export via ABC system (cytoplasm to periplasm) (EC 3.6.3.21), encoded by WP_056951583.1 and WP_056951584.1.
- ATP [cytosol] + H2O [cytosol] + L-Cysteine [periplasm] -> ADP [cytosol] + L-Cysteine [cytosol] + H+ [cytosol] + Phosphate [cytosol]. L-cysteine uptake via ABC system (periplasm) (EC 3.6.3.21), no gene assigned.
- ATP [cytosol] + Reduced glutathione [cytosol] + H2O [cytosol] -> ADP [cytosol] + H+ [cytosol] + Phosphate [cytosol] + Reduced glutathione [periplasm]. Glutathione export via ABC system (cytoplasm to periplasm), encoded by WP_056949911.1 or (WP_056951583.1 and WP_056951584.1).
- ATP [cytosol] + H2O [cytosol] + Reduced glutathione [periplasm] -> ADP [cytosol] + Reduced glutathione [cytosol] + H+ [cytosol] + Phosphate [cytosol]. Reduced glutathione via ABC system (periplasm), no gene assigned.

Genes: WP_056951445.1, WP_056949996.1, WP_054721334.1, WP_054722834.1, WP_056952167.1, WP_054722637.1, WP_054723064.1, WP_056951356.1, WP_054722285.1, WP_056950042.1, WP_056951583.1, WP_056951584.1, WP_054722455.1, WP_056952181.1, WP_082603336.1, WP_056949911.1, WP_056951842.1, WP_054723047.1, WP_056949791.1, WP_054723045.1, WP_054721925.1, WP_054721931.1, WP_056950976.1, WP_056949844.1, WP_056950190.1, WP_056952051.1, WP_056951742.1